Organism: Utricularia gibba
Source: MapMan bin assignment (PLAZA 5.0)

Genes assigned to this bin (1):
- unitig_578.g16343

MapMan bin: Solute transport > carrier-mediated transport > BART superfamily > BASS family > small solute transporter (BASS)
Identifier: 24.2.5.1.2
Parent bin: Solute transport > carrier-mediated transport > BART superfamily > BASS family
